Peptidyl-diphthamide biosynthesis in Sus scrofa

Class: Protein modification. Proteins placed by automatic annotation (unreviewed entries).

Member: diphthine--ammonia ligase (EC 6.3.1.14). Genes: DPH6 (A0A286ZL59)
  diphthine-[translation elongation factor 2] + NH4(+) + ATP = diphthamide-[translation elongation factor 2] + AMP + diphosphate + H(+) [RHEA:19753]
Member: 2-(3-amino-3-carboxypropyl)histidine synthase (EC 2.5.1.108). Genes: DPH1 (I3LHP0)
  L-histidyl-[translation elongation factor 2] + S-adenosyl-L-methionine = 2-[(3S)-amino-3-carboxypropyl]-L-histidyl-[translation elongation factor 2] + S-methyl-5'-thioadenosine + H(+) [RHEA:36783]
Other members. Genes: DPH2 (A0A4X1W2Z0)
